N(7)-methylguanine-tRNA biosynthesis in Gossypium trilobum

Class: tRNA modification. Proteins placed by automatic annotation (unreviewed entries).

Member: tRNA (guanine(46)-N(7))-methyltransferase (EC 2.1.1.33). Genes: Gotri_016153 (A0A7J9E2K1)
  guanosine(46) in tRNA + S-adenosyl-L-methionine = N(7)-methylguanosine(46) in tRNA + S-adenosyl-L-homocysteine [RHEA:42708]
Other members. Genes: Gotri_007004 (A0A7J9EEQ8)
